Pathway: Quorum sensing - Lentibacter algarum
KEGG pathway lalg02024
Organism: Lentibacter algarum (Prokaryotes > Bacteria > Alphaproteobacteria > Lentibacter)
Projected from a reference pathway through KEGG orthologs, so not all of it need apply to this organism.
Class: Cellular Processes > Cellular community - prokaryotes

[Interactions and regulation (reference wiring, genes placed by orthology)]
- raiI is linked to raiR via N-Hexanoyl-L-homoserine lactone/N-Heptanoylhomoserine lactone/N-Octanoyl-L-homoserine lactone.
- raiR induces expression of raiI.

[Genes]
- hfq (LentiSH36_01206): protein hfq (RNA chaperone hfq) [K03666]
- trpE (LentiSH36_01326): anthranilate synthase component 1 [K01657; EC 4.1.3.27]
- trpG (LentiSH36_01329): anthranilate synthase component II [K01658; EC 4.1.3.27]
- aroH (LentiSH36_01244): phospho-2-dehydro-3-deoxyheptonate aldolase AroH [K01626; EC 2.5.1.54]
- LentiSH36_01637: phenazine biosynthesis protein [K06998; EC 5.3.3.17]
- raiI (LentiSH36_00627): putative acyl-homoserine-lactone synthase RaiI [K20249; EC 2.3.1.184]
- raiR (LentiSH36_00626): putative transcriptional activator protein RaiR [K25873]
- LentiSH36_02680: putative spermidine/putrescine transport system extracellular solute-binding protein [K02055]
- potC (LentiSH36_02678): spermidine/putrescine transport system permease protein PotC [K02053]
- potB (LentiSH36_02679): spermidine/putrescine transport system permease protein PotB [K02054]
- potA (LentiSH36_02681): spermidine/putrescine import ATP-binding protein PotA [K02052]
- LentiSH36_01032: hypothetical protein [K01999]
- LentiSH36_01248: extracellular ligand-binding receptor [K01999]
- LentiSH36_02320: putative branched-chain amino acid transport system [K01999]
- LentiSH36_02844: putative receptor family ligand-binding protein [K01999]
- LentiSH36_01031: putative high-affinity branched-chain amino acid transport system permease protein [K01997]
- LentiSH36_01252: putative branched-chain amino acid transport system, permease protein [K01997]
- LentiSH36_02323: high-affinity branched-chain amino acid transport permease protein [K01997]
- LentiSH36_02845: amino acid/amide ABC transporter membrane protein 1, HAAT family [K01997]
- LentiSH36_01253: putative branched-chain amino acid transport system, permease protein [K01998]
- LentiSH36_02321: high-affinity branched-chain amino acid transport permease protein [K01998]
- LentiSH36_02846: ABC-type branched-chain amino acid transport system, permease component [K01998]
- LentiSH36_01029: putative high-affinity branched-chain amino acid transport ATP-binding protein [K01995]
- LentiSH36_01249: putative branched-chain amino acid transport ATP-binding protein [K01995]
- LentiSH36_02324: high-affinity branched-chain amino acid transport ATP-binding protein [K01995]
- LentiSH36_02847: branched-chain amino acid transport system ATP-binding protein [K01995]
- LentiSH36_00187: putative branched-chain amino acid transporter, ATP-binding protein [K01995]
- LentiSH36_01028: putative high-affinity branched-chain amino acid transport ATP-binding protein [K01996]
- LentiSH36_01250: putative branched-chain amino acid transport ATP-binding protein [K01996]
- LentiSH36_02319: high-affinity branched-chain amino acid transport ATP-binding protein [K01996]
- livF (LentiSH36_02848): high-affinity branched-chain amino acid transport ATP-binding protein LivF [K01996]
- LentiSH36_00188: putative branched-chain amino acid transporter, ATP-binding protein [K01996]
- lcfB2_1 (LentiSH36_01024): long-chain-fatty-acid-CoA ligase IcfB [K01897; EC 6.2.1.3]
- LentiSH36_02325: Long-chain acyl-CoA synthetase (AMP-forming) [K01897; EC 6.2.1.3]
- lcfB2_2 (LentiSH36_02810): long-chain-fatty-acid-CoA ligase IcfB [K01897; EC 6.2.1.3]
- LentiSH36_02402: zinc uptake regulation protein zur-like protein [K09823]
- LentiSH36_02947: GTP cyclohydrolase II [K01497; EC 3.5.4.25]
- ribD (LentiSH36_01933): riboflavin biosynthesis protein RibD [K11752; EC 3.5.4.26, 1.1.1.193]
- LentiSH36_01701: hypothetical protein [K09936]
- gsiB2 (LentiSH36_00855): putative glutathione-binding protein GsiB [K02035]
- gsiB1 (LentiSH36_00944): putative glutathione-binding protein GsiB [K02035]
- LentiSH36_01223: putative extracellular solute-binding protein [K02035]
- LentiSH36_02295: ABC transporter, extracellular solute-binding protein [K02035]
- gsiB3 (LentiSH36_02420): glutathione-binding protein GsiB [K02035]
- LentiSH36_00084: ABC-type dipeptide transport system, periplasmic component [K02035]
- gsiC2_1 (LentiSH36_00856): glutathione transport system permease protein GsiC [K02033]
- gsiC1 (LentiSH36_00943): glutathione transport system permease protein GsiC [K02033]
- LentiSH36_01348: putative binding-protein-dependent transport system inner membrane component [K02033]
- gsiC2_2 (LentiSH36_01991): glutathione transport system permease protein GsiC [K02033]
- gsiC (LentiSH36_02296): glutathione transport system permease protein GsiC [K02033]
- gsiC3 (LentiSH36_02419): glutathione transport system permease protein GsiC [K02033]
- gsiD3 (LentiSH36_00857): putative glutathione transport system permease protein GsiD [K02034]
- gsiD2 (LentiSH36_00942): putative glutathione transport system permease protein GsiD [K02034]
- LentiSH36_01349: putative glutathione transport system permease protein [K02034]
- dppC2 (LentiSH36_02297): dipeptide transport system permease protein DppC [K02034]
- gsiD4 (LentiSH36_02418): glutathione transport system permease protein GsiD [K02034]
- gsiA4 (LentiSH36_00858): glutathione import ATP-binding protein GsiA [K02031]
- LentiSH36_00945: ATPase component of various ABC-type transport system [K02031]
- LentiSH36_01350: oligopeptide/dipeptide ABC transporter, ATP-binding protein [K02031]
- dppD1 (LentiSH36_02298): putative dipeptide transport ATP-binding protein DppD [K02031]
- gsiA5 (LentiSH36_02417): glutathione import ATP-binding protein GsiA [K02031]
- oxaA (LentiSH36_02138): inner membrane protein OxaA [K03217]
- LentiSH36_00480: putative preprotein translocase, secE subunit [K03073]
- LentiSH36_01602: preprotein translocase secG-like protein [K03075]
- secY (LentiSH36_00372): preprotein translocase SecY [K03076]
- LentiSH36_01544: preprotein translocase YajC-like protein [K03210]
- secA (LentiSH36_02878): protein translocase subunit SecA [K03070; EC 7.4.2.8]
- LentiSH36_00671: signal recognition particle-docking protein FtsY [K03110]
- secB (LentiSH36_02778): protein-export protein SecB [K03071]
- LentiSH36_02352: signal recognition particle subunit FFH/SRP54 (srp54) [K03106; EC 3.6.5.4]
